Organism: Homo sapiens
Evidence: text mining, prediction, high-throughput screens or automatic expansion of pathway diagrams; not curated as such by hand

Text-mined or predicted regulation:
1. E2F4 (Transcription factor E2F4) regulates transcription of [this gene product] [HTRIdb, PAZAR, DoRothEA confidence D; PMID 17531812]
2. Transcription factors without a cited paper, each regulates transcription of [this gene product]: CEBPA, CTCF, ETS1, FOXP1, HNF4A, MITF, PRDM14, STAT1, TFAP2C [PAZAR, DoRothEA confidence D]; CEBPB [ENCODE-proximal]; E2F7, ETV1, ETV4 [ReMap, DoRothEA confidence D]

Target: ZCCHC3
Identifier: Q9NUD5
Protein name: Zinc finger CCHC domain-containing protein 3